# Galactose metabolism - Rathayibacter tritici
KEGG pathway rtn00052
Organism: Rathayibacter tritici (Prokaryotes > Bacteria > Actinomycetota > Rathayibacter)
Projected from a reference pathway through KEGG orthologs, so not all of it need apply to this organism.
Only part of this genome's gene assignments is listed here.
Class: Metabolism > Carbohydrate metabolism

Galactose degradation, Leloir pathway, galactose => alpha-D-glucose-1P (module M00632, complete in this genome)
(1) D-Galactose <=> alpha-D-Galactose (R10619, EC 5.1.3.3). Catalysed by aldose 1-epimerase: A6122_0706.
(2) alpha-D-Galactose => alpha-D-Galactose 1-phosphate. ATP + alpha-D-Galactose <=> ADP + alpha-D-Galactose 1-phosphate (R01092, EC 2.7.1.6). Catalysed by galactokinase: A6122_0703.
(3) alpha-D-Galactose 1-phosphate + UDP-glucose <=> UDP-alpha-D-galactose + D-Glucose 1-phosphate. UDP-glucose + alpha-D-Galactose 1-phosphate <=> D-Glucose 1-phosphate + UDP-alpha-D-galactose (R00955, EC 2.7.7.12). Catalysed by UDPglucose--hexose-1-phosphate uridylyltransferase: A6122_0704.
(4) UDP-alpha-D-galactose <=> UDP-glucose. UDP-glucose <=> UDP-alpha-D-galactose (R00291, EC 5.1.3.2). Catalysed by UDP-glucose 4-epimerase: A6122_1914.

Further reactions
- D-Tagatose 6-phosphate <=> D-Tagatose 1,6-bisphosphate. D-Tagatose 6-phosphate + ATP <=> D-Tagatose 1,6-bisphosphate + ADP (R03236, EC 2.7.1.11). Catalysed by ATP-dependent phosphofructokinase / diphosphate-dependent phosphofructokinase: A6122_0417.
- D-Galactose <=> D-Tagatose (R13545, EC 5.3.1.4). Catalysed by L-arabinose isomerase: A6122_2524.
- alpha-D-Glucose <=> alpha-D-Glucose 6-phosphate. ATP + alpha-D-Glucose <=> ADP + alpha-D-Glucose 6-phosphate (R01786, EC 2.7.1.2). Catalysed by glucokinase: A6122_1104.
- Galactan => D-Galactose. Galactan + H2O <=> D-Galactose + Galactan (R01105, EC 3.2.1.23). Catalysed by beta-galactosidase: A6122_2328.
- Sucrose => D-Glucose + D-Fructose. Sucrose + H2O <=> D-Fructose + D-Glucose (R00801, EC 3.2.1.10, 3.2.1.20, 3.2.1.26). Catalysed by oligo-1,6-glucosidase: A6122_0981; alpha-glucosidase: A6122_2340; beta-fructofuranosidase: A6122_1314, A6122_1331.
- Raffinose => Melibiose. Raffinose + H2O <=> Melibiose + D-Fructose (R02410, EC 3.2.1.26). Catalysed by beta-fructofuranosidase: A6122_1314, A6122_1331.
- Stachyose => D-Gal alpha 1->6D-Gal alpha 1->6D-Glucose. Stachyose + H2O <=> D-Gal alpha 1->6D-Gal alpha 1->6D-Glucose + D-Fructose (R03635, EC 3.2.1.26). Catalysed by beta-fructofuranosidase: A6122_1314, A6122_1331.
- D-Glucose 1-phosphate <=> UDP-glucose. UTP + D-Glucose 1-phosphate <=> Diphosphate + UDP-glucose (R00289, EC 2.7.7.9). Catalysed by UTP--glucose-1-phosphate uridylyltransferase: A6122_2016.
- D-Glucose 1-phosphate <=> alpha-D-Glucose 6-phosphate (R00959, EC 5.4.2.2). Catalysed by phosphoglucomutase: A6122_0532.

Modules complete in this genome
- Galactose degradation, Leloir pathway, galactose => alpha-D-glucose-1P (M00632)
- UDP-Gal biosynthesis, Gal => UDP-Gal (M00554)
